L-arginine biosynthesis in Candidatus Pantoea varia

Class: Amino-acid biosynthesis. Proteins placed by automatic annotation (unreviewed entries).

Sub-pathway: L-ornithine from N(2)-acetyl-L-ornithine (linear)
Step 1 of 1: acetylornithine deacetylase (EC 3.5.1.16). Genes: argE (SAMN05428971_4355, A0A1I5HYS8)
  N(2)-acetyl-L-ornithine + H2O = L-ornithine + acetate [RHEA:15941]

Sub-pathway: N(2)-acetyl-L-ornithine from L-glutamate
Step 1 of 4: amino-acid N-acetyltransferase (EC 2.3.1.1). Genes: argA (SAMN05428971_3426, A0A1I5FUQ0)
  L-glutamate + acetyl-CoA = N-acetyl-L-glutamate + CoA + H(+) [RHEA:24292]
Step 2 of 4: acetylglutamate kinase (EC 2.7.2.8). Genes: argB (SAMN05428971_4353, A0A1I5HY13)
  N-acetyl-L-glutamate + ATP = N-acetyl-L-glutamyl 5-phosphate + ADP [RHEA:14629]
Step 3 of 4: N-acetyl-gamma-glutamyl-phosphate reductase (EC 1.2.1.38). Genes: argC (SAMN05428971_4354, A0A1I5HY36)
  N-acetyl-L-glutamate 5-semialdehyde + phosphate + NADP(+) = N-acetyl-L-glutamyl 5-phosphate + NADPH + H(+) [RHEA:21588]
Step 4 of 4: acetylornithine transaminase (EC 2.6.1.11); succinyldiaminopimelate transaminase (EC 2.6.1.17). Genes: argD (SAMN05428971_1326, A0A1I4YR42), argD (SAMN05428971_4001, A0A1I5H7S6)
  N(2)-acetyl-L-ornithine + 2-oxoglutarate = N-acetyl-L-glutamate 5-semialdehyde + L-glutamate [RHEA:18049]
  N-succinyl-(2S,6S)-2,6-diaminopimelate + 2-oxoglutarate = (S)-2-succinylamino-6-oxoheptanedioate + L-glutamate [RHEA:11960]

Sub-pathway: carbamoyl phosphate from bicarbonate
Step 1 of 1: carbamoyl-phosphate synthase (glutamine-hydrolyzing) (EC 6.3.5.5). Genes: carA (SAMN05428971_2561, A0A1I5D2D6)
  hydrogencarbonate + L-glutamine + 2 ATP + H2O = carbamoyl phosphate + L-glutamate + 2 ADP + phosphate + 2 H(+) [RHEA:18633]
  L-glutamine + H2O = L-glutamate + NH4(+) [RHEA:15889]
Step 1 of 1: carbamoyl-phosphate synthase (glutamine-hydrolyzing) (EC 6.3.5.5); carbamoyl-phosphate synthase (ammonia) (EC 6.3.4.16). Genes: carB (SAMN05428971_2562, A0A1I5D2B9)
  hydrogencarbonate + L-glutamine + 2 ATP + H2O = carbamoyl phosphate + L-glutamate + 2 ADP + phosphate + 2 H(+) [RHEA:18633]
  hydrogencarbonate + NH4(+) + 2 ATP = carbamoyl phosphate + 2 ADP + phosphate + 2 H(+) [RHEA:18029]

Sub-pathway: L-arginine from L-ornithine and carbamoyl phosphate
Step 2 of 3: argininosuccinate synthase (EC 6.3.4.5). Genes: argG (SAMN05428971_4352, A0A1I5HXZ4)
  L-citrulline + L-aspartate + ATP = 2-(N(omega)-L-arginino)succinate + AMP + diphosphate + H(+) [RHEA:10932]
Step 3 of 3: argininosuccinate lyase (EC 4.3.2.1). Genes: argH (SAMN05428971_4351, A0A1I5HXE7)
  2-(N(omega)-L-arginino)succinate = fumarate + L-arginine [RHEA:24020]

Not placed at a step:
Other members. Genes: argR (SAMN05428971_3718, A0A1I5GFQ0)
